1588748.4 (emmamglass/ProbioticsAndWomensHealth): Phenylalanine, tyrosine and tryptophan biosynthesis
Organism: Megasphaera hutchinsoni
13 reactions and 18 genes.
The model file names no subsystems; reactions are grouped by the subsystem or pathway that their identifiers have in BiGG, VMH, KEGG or MetaCyc, so a group may be only a fragment of its pathway.
Gene identifiers with a prefix, such as med:MELS_0284, appear to be sequence matches in KEGG and can belong to other species.

reaction | equation | compartment | EC | gene rule | PMID
Dahpsyn-Rxn.N | Phosphoenolpyruvate + H2O + D-Erythrose4-phosphate -> Phosphate + DAHP | cytosol | 2.5.1.54, 4.1.2.15 | med:MELS_0284 | -
3-Dehydroquinate-Synthase-Rxn.D | DAHP -> Phosphate + 5-Dehydroquinate | cytosol | 4.2.3.4 | med:MELS_0282 | -
3-DEHYDROQUINATE-DEHYDRATASE-RXN | 5-Dehydroquinate <-> 3-Dehydroshikimate + H2O | cytosol | 4.2.1.10 | med:MELS_0275 | -
Shikimate 5-Dehydrogenase | NADP + Shikimate <-> NADPH + H+ + 3-Dehydroshikimate | cytosol | 1.1.1.25, 1.1.1.282 | med:MELS_0278 | -
L-arogenate:2-oxoglutarate aminotransferase | Pretyrosine + Oxaloacetate <-> Prephenate + L-Aspartate | cytosol | 2.6.1.57, 2.6.1.78 | meg:DKB62_03355 or mdv:C5Q96_00430 or meg:DKB62_05295 | -
Prephenate Dehydratase | H+ + Prephenate -> H2O + CO2 + Phenylpyruvate | cytosol | 4.2.1.51, 4.2.1.91 | amim:MIM_c06300 or ddn:DND132_2219 or pge:LG71_10090 | -
ATP:shikimate 3-phosphotransferase | Shikimate + ATP <-> 3-phosphoshikimate + ADP + H+ | cytosol | 2.7.1.71 | tbi:Tbis_2209 or meg:DKB62_00720 or cdf:CD630_18380 | -
3-Phosphoshikimate 1-Carboxyvinyltransferase | Phosphoenolpyruvate + 3-phosphoshikimate -> 5-O--1-Carboxyvinyl-3-phosphoshikimate + Phosphate | cytosol | 2.5.1.19 | med:MELS_0281 | -
Chorismate Synthase | 5-O--1-Carboxyvinyl-3-phosphoshikimate -> Phosphate + Chorismate | cytosol | 4.2.3.5 | meg:DKB62_04160 | -
ANS | L-Glutamine + Chorismate -> Anthranilate + Pyruvate + L-Glutamate + H+ | cytosol | 4.1.3.27 | med:MELS_1675 | -
Chorismate Pyruvate-Lyase (Amino-Accepting; Anthranilate-Forming) | NH3 + Chorismate -> H2O + Pyruvate + H+ + Anthranilate | cytosol | 4.1.3.27 | med:MELS_1675 | -
Chorismate Mutase | Chorismate -> Prephenate | cytosol | 5.4.99.5 | med:MELS_0957 or spei:EHW89_03690 | -
L-Arogenate hydro-lyase (decarboxylating) | H+ + Pretyrosine -> H2O + CO2 + L-Phenylalanine | cytosol | 4.2.1.51, 4.2.1.91 | amim:MIM_c06300 or ddn:DND132_2219 or pge:LG71_10090 | -